Pathway: Phenylalanine metabolism - Vibrio pelagius
KEGG pathway vpg00360
Organism: Vibrio pelagius (Prokaryotes > Bacteria > other Gammaproteobacteria > Vibrio)
The steps and any description are KEGG's general ones. This genome's genes are matched to them by orthology.
Class: Metabolism > Amino acid metabolism

[Reactions]
  Phenylpyruvate <=> L-Phenylalanine. L-Phenylalanine + 2-Oxoglutarate <=> Phenylpyruvate + L-Glutamate (R00694, EC 2.6.1.1, 2.6.1.57, 2.6.1.9). Catalysed by aspartate aminotransferase: LZI70_16530; histidinol-phosphate aminotransferase: hisC (LZI70_01520), hisC (LZI70_12495); aromatic-amino-acid transaminase: LZI70_13075.
  D-Phenylalanine => Phenylpyruvate. D-Phenylalanine + H2O + Quinone <=> Phenylpyruvate + Ammonia + Hydroquinone (R01374, EC 1.4.5.1). Catalysed by D-amino-acid dehydrogenase: LZI70_01610.
  Phenylpyruvate => 2-Hydroxyphenylacetate. Phenylpyruvate + Oxygen <=> 2-Hydroxyphenylacetate + CO2 (R01372, EC 1.13.11.27). Catalysed by 4-hydroxyphenylpyruvate dioxygenase: hppD (LZI70_13810), hppD (LZI70_19295).
  L-Phenylalanine => N-Acetyl-L-phenylalanine. Acetyl-CoA + L-Phenylalanine <=> CoA + N-Acetyl-L-phenylalanine (R00693, EC 2.3.1.53). Catalysed by L-phenylalanine/L-methionine N-acetyltransferase: LZI70_13515.
  L-Phenylalanine => 2-Phenylacetamide. L-Phenylalanine + Oxygen <=> 2-Phenylacetamide + CO2 (R00698, EC 1.11.1.21). Catalysed by catalase-peroxidase: katG (LZI70_20340).
  L-Phenylalanine => L-Tyrosine. Tetrahydrobiopterin + L-Phenylalanine + Oxygen <=> Dihydrobiopterin + L-Tyrosine + H2O (R01795, EC 1.14.16.1). Catalysed by phenylalanine-4-hydroxylase: phhA (LZI70_13835).
